Organism: Actinidia chinensis
Source: MapMan bin assignment (PLAZA 5.0)

Genes assigned to this bin (1):
- Actinidia30274

MapMan bin: RNA processing > RNA surveillance > exosome complex > EXO9 core complex > component RRP46
Identifier: 16.4.1.1.6
Parent bin: RNA processing > RNA surveillance > exosome complex > EXO9 core complex
